Protoheme biosynthesis in Candidatus Profftia tarda

Class: Porphyrin-containing compound metabolism. Proteins placed by automatic annotation (unreviewed entries).

Sub-pathway: protoheme from protoporphyrin-IX
Step 1 of 1: protoporphyrin ferrochelatase (EC 4.98.1.1); coproporphyrin ferrochelatase (EC 4.99.1.9). Genes: hemH (PROFFT_A_02850, A0A8E4EYP0)
  heme b + 2 H(+) = protoporphyrin IX + Fe(2+) [RHEA:22584]
  Fe-coproporphyrin III + 2 H(+) = coproporphyrin III + Fe(2+) [RHEA:49572]
